A KEGG organism pathway
Organism: Ciconia boyciana (Oriental stork) (Eukaryotes > Animals > Birds > other Neoaves)
The steps and any description are KEGG's general ones. This genome's genes are matched to them by orthology.
Only part of this genome's gene assignments is listed here.

[Reaction sequence 1 (genes listed for only part of it)]
Step 1: D-Glucose 1-phosphate => UDP-glucose. UTP + D-Glucose 1-phosphate <=> Diphosphate + UDP-glucose (R00289, EC 2.7.7.9). Catalysed by UTP--glucose-1-phosphate uridylyltransferase: UGP2 (140649726).
Step 2: UDP-glucose => Amylose. UDP-glucose + Amylose <=> UDP + Amylose (R00292, EC 2.4.1.11). Catalysed by glycogen synthase: 140644723, GYS2 (140646316); glycogenin: GYG2 (140647904), GYG1 (140654134).
Step 3: From the substrate of step 1: D-Glucose 1-phosphate => ADP-glucose. Reaction R00948.
Step 4: ADP-glucose => Amylose. Reaction R02421.
Step 5: Amylose <=> Starch (R02110, EC 2.4.1.18). Catalysed by 1,4-alpha-glucan branching enzyme: GBE1 (140662493).

[Reaction sequence 2]
Step 1: Starch => D-Glucose 1-phosphate. Starch + Orthophosphate <=> Amylose + D-Glucose 1-phosphate (R02111, EC 2.4.1.1). Catalysed by glycogen phosphorylase: PYGB (140649665), PYGL (140653116), PYGM (140660467); glycogen debranching enzyme: AGL (140654111).
Step 2: D-Glucose 1-phosphate <=> D-Glucose 6-phosphate (R08639, EC 5.4.2.2). Catalysed by phosphoglucomutase: PGM1 (140653878).

[Further reactions]
  D-Glucose => D-Glucose 6-phosphate. ATP + D-Glucose <=> ADP + D-Glucose 6-phosphate (R00299, EC 2.7.1.1, 2.7.1.2). Catalysed by hexokinase: 140655336; glucokinase: GCK (140643912).
  D-Glucose 6-phosphate => D-Glucose. D-Glucose 6-phosphate + H2O <=> D-Glucose + Orthophosphate (R00303, EC 3.1.3.9). Catalysed by glucose-6-phosphatase: G6PC2 (140657373), G6PC3 (140662320), G6PC1 (140662431).
  D-Glucose 6-phosphate <=> D-Fructose 6-phosphate (R00771, EC 5.3.1.9). Catalysed by glucose-6-phosphate isomerase: GPI (140656815).
  D-Glucose 1-phosphate => alpha-D-Glucose 1,6-bisphosphate. 3-Phospho-D-glyceroyl phosphate + D-Glucose 1-phosphate <=> 3-Phospho-D-glycerate + alpha-D-Glucose 1,6-bisphosphate (R01660, EC 2.7.1.106). Catalysed by glucose-1,6-bisphosphate synthase: PGM2L1 (140646675).
  Cellobiose => D-Glucose. Cellobiose + H2O <=> 2 D-Glucose (R00306, EC 3.2.1.21). Catalysed by beta-glucosidase: 140661987; beta-glucosidase: 140652072.
  Cellodextrin => Cellobiose + D-Glucose. Cellodextrin + (n-2) H2O <=> (n-2) D-Glucose + Cellobiose (R02887, EC 3.2.1.21). Catalysed by beta-glucosidase: 140661987; beta-glucosidase: 140652072.
  Starch => D-Glucose. Starch + H2O <=> D-Glucose + Starch (R01790, EC 3.2.1.3). Catalysed by maltase-glucoamylase: 140645300, SI (140654032).
  Starch <=> Dextrin + Maltose (R02112, EC 3.2.1.1). Catalysed by alpha-amylase: 140654992.
  Maltose => D-Glucose. Maltose + H2O <=> 2 D-Glucose (R00028, EC 3.2.1.20). Catalysed by alpha-glucosidase: 140655426; maltase-glucoamylase: 140645300, SI; lysosomal alpha-glucosidase: 140659255, GAA (140660212); neutral alpha-glucosidase C: GANC (140653704).
  Dextrin => D-Glucose. Dextrin + H2O <=> D-Glucose + Dextrin (R01791, EC 3.2.1.3). Catalysed by maltase-glucoamylase: 140645300, SI.
  Maltodextrin => Maltose. Maltodextrin + H2O <=> Maltose (R11262, EC 3.2.1.1). Catalysed by alpha-amylase: 140654992.
  UDP-glucose => D-Glucose 1-phosphate. UDP-glucose + H2O <=> UMP + D-Glucose 1-phosphate (R00287, EC 3.6.1.9). Catalysed by ectonucleotide pyrophosphatase/phosphodiesterase family member 1/3: ENPP1 (140649127), ENPP3 (140649128).
  Sucrose => D-Glucose + D-Fructose. Sucrose + H2O <=> D-Fructose + D-Glucose (R00801, EC 3.2.1.20). Catalysed by alpha-glucosidase: 140655426; maltase-glucoamylase: 140645300, SI; lysosomal alpha-glucosidase: 140659255, GAA; neutral alpha-glucosidase C: GANC.
  D-Fructose => D-Fructose 6-phosphate. ATP + D-Fructose <=> ADP + D-Fructose 6-phosphate (R00760, EC 2.7.1.1). Catalysed by hexokinase: 140655336.
  beta-D-Glucoside => D-Glucose. beta-D-Glucoside + H2O <=> D-Glucose + ROH (R03527, EC 3.2.1.21). Catalysed by beta-glucosidase: 140661987; beta-glucosidase: 140652072.

[Other genes on the map]
  PGM2 (140652556): phosphoglucomutase / phosphopentomutase [K15779; EC 5.4.2.2, 5.4.2.7]

This pathway is Starch and sucrose metabolism - Ciconia boyciana (Oriental stork).
KEGG pathway cboy00500
Class: Metabolism > Carbohydrate metabolism

[Modules complete in this genome]
  Glycogen degradation, glycogen => glucose-6P (M00855)
  Glycogen biosynthesis, glucose-1P => glycogen/starch (M00854)
